Tricarboxylic acid cycle in Pseudoroseicyclus tamaricis

Class: Carbohydrate metabolism. Proteins placed by automatic annotation (unreviewed entries).

Sub-pathway: isocitrate from oxaloacetate
Step 1 of 2: citrate synthase (unknown stereospecificity) (EC 2.3.3.16); citrate (Si)-synthase (EC 2.3.3.1). Genes: gltA (GZA08_10980, A0A6B2JY07)
  oxaloacetate + acetyl-CoA + H2O = citrate + CoA + H(+) [RHEA:16845]
Step 2 of 2: aconitate hydratase (EC 4.2.1.3); 2-methylisocitrate dehydratase (EC 4.2.1.99). Genes: acnA (GZA08_08685, A0A6B2JI66)
  citrate = D-threo-isocitrate [RHEA:10336]
  (2S,3R)-3-hydroxybutane-1,2,3-tricarboxylate = 2-methyl-cis-aconitate + H2O [RHEA:17941]

Sub-pathway: succinate from succinyl-CoA (ligase route)
Step 1 of 1: succinate--CoA ligase (ADP-forming) (EC 6.2.1.5); succinate--CoA ligase (GDP-forming) (EC 6.2.1.4). Genes: sucD (GZA08_03065, A0A6B2JFT5)
  succinate + ATP + CoA = succinyl-CoA + ADP + phosphate [RHEA:17661]
  GTP + succinate + CoA = succinyl-CoA + GDP + phosphate [RHEA:22120]
Step 1 of 1: succinate--CoA ligase (ADP-forming) (EC 6.2.1.5); succinate--CoA ligase (GDP-forming) (EC 6.2.1.4); malate--CoA ligase (EC 6.2.1.9). Genes: sucC (GZA08_03080, A0A6B2JUU6)
  succinate + ATP + CoA = succinyl-CoA + ADP + phosphate [RHEA:17661]
  GTP + succinate + CoA = succinyl-CoA + GDP + phosphate [RHEA:22120]
  (S)-malate + ATP + CoA = (S)-malyl-CoA + ADP + phosphate [RHEA:26193]

Sub-pathway: fumarate from succinate (eukaryal route)
Step 1 of 1: succinate dehydrogenase (EC 1.3.5.1). Genes: GZA08_03130 (A0A6B2JUW1), GZA08_03140 (A0A6B2K0X2)
  a quinone + succinate = fumarate + a quinol [RHEA:40523]

Sub-pathway: (S)-malate from fumarate
Step 1 of 1: fumarate hydratase (EC 4.2.1.2). Genes: fumC (GZA08_11810, A0A6B2JYG0)
  (S)-malate = fumarate + H2O [RHEA:12460]

Not placed at a step:
Other members. Genes: sdhD (GZA08_03125, A0A6B2JFV7), GZA08_17735 (A0A6B2JX67)
